One subsystem of EMBL GEMs Rhodospirillum rubrum ATCC 11170, a genome-scale metabolic model of Rhodospirillum rubrum ATCC 11170: 5 reactions and 7 genes.
The model file names no subsystems; reactions are grouped by the subsystem or pathway that their identifiers have in BiGG, VMH, KEGG or MetaCyc, so a group may be only a fragment of its pathway.

reaction | equation | compartment | EC | gene rule | PMID
Glutamine synthetase | ATP + L-Glutamate + Ammonium → ADP + L-Glutamine + H+ + Phosphate | cytosol | 6.3.1.2 | YP_426341.1 or YP_427173.1 | -
Glutaminase | L-Glutamine + H2O → L-Glutamate + Ammonium | cytosol | 6.3.5.5 | YP_426220.1 | -
Glutamate dehydrogenase  NAD | L-Glutamate + H2O + NAD+ → 2-Oxoglutarate + H+ + NADH + Ammonium | cytosol | 1.4.1.4 | YP_428744.1 | -
Glutamate synthase  NADH2 | 2-Oxoglutarate + L-Glutamine + H+ + NADH → 2 L-Glutamate + NAD+ | cytosol | 1.4.1.14 | YP_425111.1 and YP_425657.1 | -
Glutamate synthase (NADPH) | 2-Oxoglutarate + L-Glutamine + H+ + NADPH → 2 L-Glutamate + NADP+ | cytosol | 1.4.1.13 | YP_425110.1 and YP_425111.1 | -

Subsystem: Glutamate metabolism